# B4G126
Organism: Zea mays

Receptors in cell-cell communication lists:
1. A0A3L6FDC4: listed by PlantPhoneDB; from orthologs
2. LOC103650987: listed by PlantPhoneDB; from orthologs